# Biotin metabolism - Thermosynechococcus sichuanensis
KEGG pathway tsq00780
Organism: Thermosynechococcus sichuanensis (Prokaryotes > Bacteria > Cyanobacteriota > Thermosynechococcus)
The steps and any description are KEGG's general ones. This genome's genes are matched to them by orthology.
Only part of this genome's gene assignments is listed here.
Class: Metabolism > Metabolism of cofactors and vitamins

[Biotin biosynthesis, pimeloyl-ACP/CoA => biotin (module M00123, complete in this genome)]
1. Pimeloyl-[acyl-carrier protein] => 8-Amino-7-oxononanoate. Pimeloyl-[acyl-carrier protein] + L-Alanine <=> 8-Amino-7-oxononanoate + Acyl-carrier protein + CO2 (R10124, EC 2.3.1.47). Catalysed by 8-amino-7-oxononanoate synthase: bioF (D3A95_00335).
2. New starting compound: Pimeloyl-CoA => 8-Amino-7-oxononanoate. Pimeloyl-CoA + L-Alanine <=> 8-Amino-7-oxononanoate + CoA + CO2 (R03210, EC 2.3.1.47). Catalysed by 8-amino-7-oxononanoate synthase: bioF.
3. 8-Amino-7-oxononanoate => 7,8-Diaminononanoate. S-Adenosyl-L-methionine + 8-Amino-7-oxononanoate <=> S-Adenosyl-4-methylthio-2-oxobutanoate + 7,8-Diaminononanoate (R03231, EC 2.6.1.62). Catalysed by adenosylmethionine---8-amino-7-oxononanoate aminotransferase: bioA (D3A95_06530).
4. 7,8-Diaminononanoate => Dethiobiotin. ATP + 7,8-Diaminononanoate + CO2 <=> ADP + Orthophosphate + Dethiobiotin (R03182, EC 6.3.3.3). Catalysed by dethiobiotin synthetase: bioD (D3A95_00075).
5. Dethiobiotin => Biotin. Dethiobiotin + Sulfur donor + 2 S-Adenosyl-L-methionine + 2 e- + 2 H+ <=> Biotin + 2 L-Methionine + 2 5'-Deoxyadenosine (R01078, EC 2.8.1.6). Catalysed by biotin synthase: bioB (D3A95_01880).

[Pimeloyl-ACP biosynthesis, BioC-BioH pathway, malonyl-ACP => pimeloyl-ACP (module M00572, partly present)]
1. Malonyl-[acyl-carrier protein] => Malonyl-[acp] methyl ester. Reaction R09543.
2. Malonyl-[acp] methyl ester => 3-Ketoglutaryl-[acp] methyl ester. Reaction R10115.
3. 3-Ketoglutaryl-[acp] methyl ester => 3-Hydroxyglutaryl-[acp] methyl ester. 3-Ketoglutaryl-[acp] methyl ester + NADPH + H+ <=> 3-Hydroxyglutaryl-[acp] methyl ester + NADP+ (R10116, EC 1.1.1.100). Catalysed by 3-oxoacyl-[acyl-carrier protein] reductase: fabG (D3A95_11190).
4. 3-Hydroxyglutaryl-[acp] methyl ester => Enoylglutaryl-[acp] methyl ester. 3-Hydroxyglutaryl-[acp] methyl ester <=> Enoylglutaryl-[acp] methyl ester + H2O (R10117, EC 4.2.1.59). Catalysed by 3-hydroxyacyl-[acyl-carrier-protein] dehydratase: fabZ (D3A95_10450).
5. Enoylglutaryl-[acp] methyl ester => Glutaryl-[acp] methyl ester. Enoylglutaryl-[acp] methyl ester + NADPH + H+ <=> Glutaryl-[acp] methyl ester + NADP+ (R10118, EC 1.3.1.10). Catalysed by enoyl-[acyl-carrier protein] reductase I: fabI (D3A95_03250).
6. Glutaryl-[acp] methyl ester => 3-Ketopimeloyl-[acp] methyl ester. Reaction R10119.
7. 3-Ketopimeloyl-[acp] methyl ester => 3-Hydroxypimeloyl-[acp] methyl ester. 3-Ketopimeloyl-[acp] methyl ester + NADPH + H+ <=> 3-Hydroxypimeloyl-[acp] methyl ester + NADP+ (R10120, EC 1.1.1.100). Catalysed by 3-oxoacyl-[acyl-carrier protein] reductase: fabG.
8. 3-Hydroxypimeloyl-[acp] methyl ester => Enoylpimeloyl-[acp] methyl ester. 3-Hydroxypimeloyl-[acp] methyl ester <=> Enoylpimeloyl-[acp] methyl ester + H2O (R10121, EC 4.2.1.59). Catalysed by 3-hydroxyacyl-[acyl-carrier-protein] dehydratase: fabZ.
9. Enoylpimeloyl-[acp] methyl ester => Pimeloyl-[acyl-carrier protein] methyl ester. Enoylpimeloyl-[acp] methyl ester + NADPH + H+ <=> Pimeloyl-[acyl-carrier protein] methyl ester + NADP+ (R10122, EC 1.3.1.10). Catalysed by enoyl-[acyl-carrier protein] reductase I: fabI.
10. Pimeloyl-[acyl-carrier protein] methyl ester => Pimeloyl-[acyl-carrier protein]. Reaction R09725.

[Further reactions]
- 8-Amino-7-(carboxyamino)nonanoate => Dethiobiotin. 8-Amino-7-(carboxyamino)nonanoate + ATP <=> Dethiobiotin + ADP + Orthophosphate (R12934, EC 6.3.3.3). Catalysed by dethiobiotin synthetase: bioD.

[Modules complete in this genome]
- Biotin biosynthesis, pimeloyl-ACP/CoA => biotin (M00123)
